LPS lipid A biosynthesis in Kangiella geojedonensis

Class: Bacterial outer membrane biogenesis. Proteins placed by automatic annotation (unreviewed entries).

Member: UDP-N-acetylglucosamine diphosphorylase (EC 2.7.7.23); glucosamine-1-phosphate N-acetyltransferase (EC 2.3.1.157). Genes: glmU (TQ33_2260, A0A0F6TSG2)
  N-acetyl-alpha-D-glucosamine 1-phosphate + UTP + H(+) = UDP-N-acetyl-alpha-D-glucosamine + diphosphate [RHEA:13509]
  alpha-D-glucosamine 1-phosphate + acetyl-CoA = N-acetyl-alpha-D-glucosamine 1-phosphate + CoA + H(+) [RHEA:13725]
Member: UDP-3-O-(3-hydroxymyristoyl)glucosamine N-acyltransferase (EC 2.3.1.191). Genes: lpxD (TQ33_1582, A0A0F6TRL2)
  a UDP-3-O-[(3R)-3-hydroxyacyl]-alpha-D-glucosamine + a (3R)-hydroxyacyl-[ACP] = a UDP-2-N,3-O-bis[(3R)-3-hydroxyacyl]-alpha-D-glucosamine + holo-[ACP] + H(+) [RHEA:53836]
Member: lipid-A-disaccharide synthase (EC 2.4.1.182). Genes: lpxB (TQ33_1579, A0A0F6TRC1)
  a lipid X + a UDP-2-N,3-O-bis[(3R)-3-hydroxyacyl]-alpha-D-glucosamine = a lipid A disaccharide + UDP + H(+) [RHEA:67828]
